Alginate biosynthesis in Streptococcus acidominimus

Class: Glycan biosynthesis. Proteins placed by automatic annotation (unreviewed entries).

Other members. Genes: BU200_05180 (A0A1Q8EDC4)
